Organism: Solanum tuberosum
Source: MapMan bin assignment (PLAZA 5.0)

Genes assigned to this bin (1):
- LOC102585048 (nuclear/nucleolar GTPase 2-like)

MapMan bin: Protein biosynthesis > ribosome biogenesis > large ribosomal subunit (LSU) > LSU processome > pre-60S ribosomal subunit nuclear assembly > regulatory GTPase (NUG2)
Identifier: 17.1.2.2.1.15
Parent bin: Protein biosynthesis > ribosome biogenesis > large ribosomal subunit (LSU) > LSU processome > pre-60S ribosomal subunit nuclear assembly
